Alternate Carbon Metabolism in Actinomadura meyerae DSM 44715
Subsystem of EMBL GEMs Actinomadura meyerae DSM 44715, a genome-scale metabolic model of Actinomadura meyerae DSM 44715. It holds 109 reactions and 112 genes.
The model file names no subsystems; reactions are grouped by the subsystem or pathway that their identifiers have in BiGG, VMH, KEGG or MetaCyc, so a group may be only a fragment of its pathway.

1. S-Propane-1,2-diol facilitated transport
   (S)-Propane-1,2-diol [extracellular space] <=> (S)-Propane-1,2-diol [cytosol]
   Genes: WP_089328959.1

2. 2hh24dd hydratase
   H2O + 2-Hydroxyhepta-2-4-dienedioate => 2,4-Dihydroxyhept-2-enedioate  (cytosol)
   Genes: WP_089327829.1 or WP_089329287.1

3. 2,4-dihydroxyhept-2-ene-1,7-dioic acid aldolase, EC 4.1.2.52
   2,4-Dihydroxyhept-2-enedioate => Pyruvate + Succinic semialdehyde  (cytosol)

4. Methylisocitrate lyase, EC 4.1.3.30
   Methylisocitrate <=> Pyruvate + Succinate  (cytosol)
   Genes: WP_089325836.1 or WP_089329938.1

5. 3-oxoacid CoA-transferase (Succinyl-CoA: 3-methylbutanoate)
   Succinyl-CoA + 3-Methylbutanoic acid <=> Succinate + Isovaleryl-CoA  (cytosol)

6. 4-methyl-2-oxopentaoate dehydrogenase (ferredoxin)
   4-Methyl-2-oxopentanoate + CoA + Ferredoxin (oxidized form 4:2) <=> CO2 + H+ + Isovaleryl-CoA + Ferredoxin (reduced form 4:2)  (cytosol)

7. 3-methyl-2-oxopentanoate dehydrogenase (ferredoxin)
   (S)-3-Methyl-2-oxopentanoate + CoA + Ferredoxin (oxidized form 4:2) <=> CO2 + H+ + 2-Methylbutanoyl-CoA + Ferredoxin (reduced form 4:2)  (cytosol)

8. 3-hydroxycinnamate hydroxylase, EC 1.14.13.127
   3-hydroxycinnamic acid + H+ + NADH + O2 => 2,3-dihydroxicinnamic acid + H2O + NAD+  (cytosol)
   Genes: WP_089329274.1

9. 2,3-dihydroxycinnamate 1,2-dioxygenase, EC 1.13.11.16
   2,3-dihydroxicinnamic acid + O2 => H+ + 2-hydroxy-6-ketononatrienedioate  (cytosol)

10. 2-hydroxy-6-ketononotrienedioate hydrolase, EC 3.7.1.14
   H2O + 2-hydroxy-6-ketononatrienedioate => Fumarate + H+ + 2-Oxopent-4-enoate  (cytosol)
   Genes: WP_089329664.1

11. 2-oxopent-4-enoate hydratase, EC 4.2.1.80
   H2O + 2-Oxopent-4-enoate => 4-Hydroxy-2-oxopentanoate  (cytosol)
   Genes: WP_089327317.1 or WP_089327829.1

12. 4-hydroxy-2-oxopentanoate aldolase, EC 4.1.3.39
   4-Hydroxy-2-oxopentanoate => Acetaldehyde + Pyruvate  (cytosol)
   Genes: WP_089327827.1

13. Aldehyde dehydrogenase (acetaldehyde, NAD), EC 1.2.1.5
   Acetaldehyde + H2O + NAD+ => Acetate + 2 H+ + NADH  (cytosol)
   Genes: WP_089326095.1 or WP_089327130.1 or WP_089329452.1 or WP_089330313.1 or WP_089330757.1

14. 3-(3-hydroxy-phenyl)propionate hydroxylase, EC 1.14.13.127
   3-(3-hydroxy-phenyl)propionate + H+ + NADH + O2 => 3-(2,3-Dihydroxyphenyl)propanoate + H2O + NAD+  (cytosol)
   Genes: WP_089329274.1

15. 2,3-dihydroxypheylpropionate 1,2-dioxygenase, EC 1.13.11.16
   3-(2,3-Dihydroxyphenyl)propanoate + O2 => H+ + 2-Hydroxy-6-oxonona-2,4-diene-1,9-dioate  (cytosol)

16. 2-hydroxy-6-ketonona-2,4-dienedioic acid hydrolase, EC 3.7.1.14
   H2O + 2-Hydroxy-6-oxonona-2,4-diene-1,9-dioate => H+ + 2-Oxopent-4-enoate + Succinate  (cytosol)
   Genes: WP_089329664.1

17. 5-dehydro-D-gluconate reductase, EC 1.1.1.69
   5-Dehydro-D-gluconate + H+ + NADPH <=> D-Gluconate + NADP+  (cytosol)
   Genes: WP_089326080.1 or WP_089329907.1

18. Gluconokinase, EC 2.7.1.12
   ATP + D-Gluconate => 6-Phospho-D-gluconate + ADP + H+  (cytosol)
   Genes: WP_089326641.1

19. Arbutin 6-phosphate glucohydrolase, EC 3.2.1.86
   Arbutin 6-phosphate + H2O => D-Glucose 6-phosphate + Hydroquinone  (cytosol)
   Genes: WP_089325694.1 or WP_089326606.1

20. Phosphoglucomutase, EC 5.4.2.5
   D-Glucose 1-phosphate <=> D-Glucose 6-phosphate  (cytosol)
   Genes: WP_089324671.1 or WP_089326478.1

21. Alpha,alpha-trehalose-phosphate synthase (UDP-forming), EC 2.4.1.15
   D-Glucose 6-phosphate + UDPglucose => H+ + Alpha,alpha'-Trehalose 6-phosphate + UDP  (cytosol)
   Genes: WP_089330956.1

22. Trehalose-6-phosphate hydrolase, EC 3.2.1.93
   H2O + Alpha,alpha'-Trehalose 6-phosphate => D-Glucose 6-phosphate + D-Glucose  (cytosol)
   Genes: WP_089331220.1

23. Xylose isomerase, EC 5.3.1.5
   D-Glucose <=> D-Fructose  (cytosol)
   Genes: WP_089327413.1

24. Hexokinase (D-fructose:ATP), EC 2.7.1.4
   ATP + D-Fructose => ADP + D-Fructose 6-phosphate + H+  (cytosol)
   Genes: WP_089325623.1

25. Mannitol-1-phosphate 5-dehydrogenase, EC 1.1.1.17
   D-Mannitol 1-phosphate + NAD+ <=> D-Fructose 6-phosphate + H+ + NADH  (cytosol)
   Genes: WP_089330011.1

26. Mannose-6-phosphate isomerase, EC 5.3.1.8
   D-Mannose 6-phosphate <=> D-Fructose 6-phosphate  (cytosol)
   Genes: WP_089325796.1 or WP_089326833.1

27. Trehalose-phosphatase, EC 3.1.3.12
   H2O + Alpha,alpha'-Trehalose 6-phosphate => Phosphate + Trehalose  (cytosol)
   Genes: WP_089330931.1 and WP_089331125.1

28. Maltose trehalose isomerase, EC 5.4.99.16
   Trehalose <=> Maltose  (cytosol)
   Genes: WP_089328197.1 or WP_089331221.1

29. Amylomaltase (maltotriose), EC 2.4.1.25
   Maltose + Maltotriose => D-Glucose + Maltotetraose  (cytosol)
   Genes: WP_089330268.1

30. Amylomaltase (maltotetraose), EC 2.4.1.25
   Maltose + Maltotetraose => D-Glucose + Maltopentaose  (cytosol)
   Genes: WP_089330268.1

31. Amylomaltase (maltopentaose), EC 2.4.1.25
   Maltose + Maltopentaose => D-Glucose + Maltohexaose  (cytosol)
   Genes: WP_089330268.1

32. Amylomaltase (maltohexaose), EC 2.4.1.25
   Maltose + Maltohexaose => D-Glucose + Maltoheptaose  (cytosol)
   Genes: WP_089330268.1

33. Maltooligosyltrehalose synthase (maltoheptaose)
   Maltoheptaose => Maltopentaosyltrehalose  (cytosol)

34. Maltooligosyltrehalose trehalohydrolase (maltopentaosyltrehalose)
   H2O + Maltopentaosyltrehalose => Maltopentaose + Trehalose  (cytosol)
   Genes: WP_089330582.1

35. Maltooligosyltrehalose synthase (maltopentaose)
   Maltopentaose => Maltotriosyltrehalose  (cytosol)

36. Maltooligosyltrehalose trehalohydrolase (maltotriosyltrehalose)
   H2O + Maltotriosyltrehalose => Maltotriose + Trehalose  (cytosol)
   Genes: WP_089330582.1

37. Maltodextrin glucosidase (maltotriose), EC 3.2.1.20
   H2O + Maltotriose => D-Glucose + Maltose  (cytosol)
   Genes: WP_089327527.1

38. Maltooligosyltrehalose synthase (maltohexaose)
   Maltohexaose => Maltotetraosyltrehalose  (cytosol)

39. Maltooligosyltrehalose trehalohydrolase (maltotetraosyltrehalose)
   H2O + Maltotetraosyltrehalose => Maltotetraose + Trehalose  (cytosol)
   Genes: WP_089330582.1

40. Maltodextrin glucosidase (maltotetraose)
   H2O + Maltotetraose => D-Glucose + Maltotriose  (cytosol)
   Genes: WP_089327527.1

41. Maltooligosyltrehalose synthase (maltotetraose)
   Maltotetraose => Maltosyltrehalose  (cytosol)

42. Maltooligosyltrehalose trehalohydrolase (maltosyltrehalose)
   H2O + Maltosyltrehalose => Maltose + Trehalose  (cytosol)
   Genes: WP_089330582.1

43. Alcohol dehydrogenase (glycerol), EC 1.1.1.72
   D-Glyceraldehyde + H+ + NADH <=> Glycerol + NAD+  (cytosol)
   Genes: WP_089328128.1 or WP_089328246.1

44. Glycerol kinase, EC 2.7.1.30
   ATP + Glycerol => ADP + Glycerol 3-phosphate + H+  (cytosol)
   Genes: WP_089328961.1 or WP_089330731.1

45. Glycerol-3-phosphatase, EC 3.1.3.21
   Glycerol 3-phosphate + H2O => Glycerol + Phosphate  (cytosol)
   Genes: WP_089326478.1

46. Alcohol dehydrogenase (butanol), EC 1.1.1, 1.1.1.-
   NAD+ + Butanol <=> Butanal + H+ + NADH  (cytosol)
   Genes: WP_089328246.1

47. Aldehyde dehydrogenase (butanal, NAD)
   Butanal + H2O + NAD+ => Butyrate (n-C4:0) + 2 H+ + NADH  (cytosol)
   Genes: WP_089327130.1 or WP_089330313.1

48. Allantoate amidohydrolase, EC 3.5.3.9
   Allantoate + 2 H+ + 2 H2O => CO2 + 2 Ammonium + (-)-Ureidoglycolate  (cytosol)
   Genes: WP_089328188.1

49. N-acetylmannosamine 6-phosphate epimerase, EC 5.1.3.9
   N-Acetyl-D-mannosamine 6-phosphate <=> N-Acetyl-D-glucosamine 6-phosphate  (cytosol)
   Genes: WP_089325624.1

50. N-acetylglucosamine-6-phosphate deacetylase, EC 3.5.1.25
   N-Acetyl-D-glucosamine 6-phosphate + H2O => Acetate + D-Glucosamine 6-phosphate  (cytosol)
   Genes: WP_089326883.1

51. Glucosamine-6-phosphate deaminase, EC 3.5.99.6
   D-Glucosamine 6-phosphate + H2O => D-Fructose 6-phosphate + Ammonium  (cytosol)
   Genes: WP_089328238.1

52. L-arabinose isomerase, EC 5.3.1.4
   L-Arabinose <=> L-Ribulose  (cytosol)
   Genes: WP_089330476.1

53. L-ribulokinase (L-ribulose), EC 2.7.1.16
   ATP + L-Ribulose => ADP + H+ + L-Ribulose 5-phosphate  (cytosol)
   Genes: WP_089330464.1

54. L-ribulose-phosphate 4-epimerase, EC 5.1.3.4
   L-Ribulose 5-phosphate <=> D-Xylulose 5-phosphate  (cytosol)
   Genes: WP_089328088.1 or WP_089330463.1

55. Arginine deiminase, EC 3.5.3.6
   L-Arginine + H2O => L-Citrulline + Ammonium  (cytosol)
   Genes: WP_089326678.1 or WP_089327156.1 or WP_089329406.1

56. 6-phospho-beta-glucosidase
   H2O + 6pgg c => D-Glucose 6-phosphate + D-Glucose  (cytosol)
   Genes: WP_089326606.1

57. 3,5-cyclic-nucleotide phosphodiesterase
   H2O + Cyclic diguanosine monophosphate => H+ + 5-Phosphoguanylyl(3->5)guanosine  (cytosol)
   Genes: WP_089324851.1 or WP_089324857.1 or WP_089326387.1 or WP_089328521.1 or WP_089328684.1 or WP_089330993.1

58. Cytidine hydrolase, EC 3.2.2.8
   Cytidine + H2O => Cytosine + D-Ribose  (cytosol)
   Genes: WP_089324615.1

59. Ribokinase, EC 2.7.1.15
   ATP + D-Ribose => ADP + H+ + Alpha-D-Ribose 5-phosphate  (cytosol)
   Genes: WP_089325044.1 or WP_089326875.1 or WP_089327549.1

60. 2-dehydro-3-deoxygluconokinase, EC 2.7.1.45
   2-Dehydro-3-deoxy-D-gluconate + ATP => 2-Dehydro-3-deoxy-D-gluconate 6-phosphate + ADP + H+  (cytosol)
   Genes: WP_089326311.1

61. Deoxyribokinase, EC 2.7.1.15
   ATP + Deoxyribose => 2-Deoxy-D-ribose 5-phosphate + ADP + H+  (cytosol)
   Genes: WP_089327549.1

62. Deoxyribose-phosphate aldolase, EC 4.1.2.4
   2-Deoxy-D-ribose 5-phosphate => Acetaldehyde + Glyceraldehyde 3-phosphate  (cytosol)
   Genes: WP_089327131.1

63. D(-)-tartrate dehydratase, EC 4.2.1.81
   D-tartrate => H2O + Oxaloacetate  (cytosol)
   Genes: WP_089325543.1

64. 2-methylcitrate synthase, EC 2.3.3.5
   H2O + Oxaloacetate + Propanoyl-CoA => 2-Methylcitrate + CoA + H+  (cytosol)

65. 2-methylcitrate dehydratase, EC 4.2.1.79
   2-Methylcitrate => Cis-2-Methylaconitate + H2O  (cytosol)

66. 2-methylisocitrate dehydratase, EC 4.2.1.99
   Cis-2-Methylaconitate + H2O <=> Methylisocitrate  (cytosol)
   Genes: WP_089327296.1

67. Beta-fructofuranosidase, EC 3.2.1.26
   H2O + Sucrose 6-phosphate => D-Fructose + D-Glucose 6-phosphate  (cytosol)

68. Formyl-CoA Transferase, EC 2.8.3.16
   Formyl-CoA + Oxalate <=> Formate + Oxalyl-CoA  (cytosol)
   Genes: WP_089325841.1 or WP_089326888.1

69. Fructose-1-phosphate kinase, EC 2.7.1.56
   ATP + D-Fructose 1-phosphate => ADP + D-Fructose 1,6-bisphosphate + H+  (cytosol)
   Genes: WP_089328053.1 or WP_089328239.1

70. A-galactosidase (melibiose), EC 3.2.1.22
   H2O + Melibiose => D-Galactose + D-Glucose  (cytosol)

71. Galactokinase, EC 2.7.1.6
   ATP + D-Galactose <=> ADP + Alpha-D-Galactose 1-phosphate + H+  (cytosol)
   Genes: WP_089324608.1

72. Hydroxypyruvate isomerase, EC 5.3.1.22
   Hydroxypyruvate <=> 2-Hydroxy-3-oxopropanoate  (cytosol)
   Genes: WP_089328154.1

73. Tartronate semialdehyde reductase, EC 1.1.1.60
   2-Hydroxy-3-oxopropanoate + H+ + NADH <=> (R)-Glycerate + NAD+  (cytosol)
   Genes: WP_089324795.1 or WP_089324806.1 or WP_089325717.1 or WP_089329513.1

74. Hydroxypyruvate reductase (NADH), EC 1.1.1.81
   H+ + Hydroxypyruvate + NADH => (R)-Glycerate + NAD+  (cytosol)
   Genes: WP_089328437.1

75. Hydroxypyruvate reductase (NADPH), EC 1.1.1.81
   H+ + Hydroxypyruvate + NADPH => (R)-Glycerate + NADP+  (cytosol)
   Genes: WP_089328437.1

76. B-galactosidase, EC 3.2.1.23
   H2O + Lactose => D-Galactose + D-Glucose  (cytosol)
   Genes: WP_089325738.1 or WP_089325797.1

77. B-galactosidase, EC 3.2.1.23
   H2O + Lactose => D-Galactose + D-Glucose  (periplasm)
   Genes: WP_089325797.1

78. Methylmalonyl-CoA mutase
   Succinyl-CoA => (S)-Methylmalonyl-CoA  (cytosol)
   Genes: WP_089325944.1

79. Methylmalonyl-CoA epimerase, EC 5.1.99.1
   (R)-Methylmalonyl-CoA <=> (S)-Methylmalonyl-CoA  (cytosol)
   Genes: WP_089326055.1 or WP_089326654.1

80. Methylmalonyl-CoA mutase, EC 5.4.99.2
   Succinyl-CoA => (R)-Methylmalonyl-CoA  (cytosol)
   Genes: WP_089325944.1 or (WP_089328039.1 and WP_089328040.1)

81. Phenylacetate-CoA ligase, EC 6.2.1.30
   ATP + CoA + Phenylacetic acid => AMP + Phenylacetyl-CoA + Diphosphate  (cytosol)
   Genes: WP_089329280.1

82. Ring 1,2-phenylacetyl-CoA epoxidase (NADPH)
   H+ + NADPH + O2 + Phenylacetyl-CoA => H2O + NADP+ + Ring 1,2-epoxyphenylacetyl-CoA  (cytosol)

83. Ring 1,2-epoxyphenylacetyl-CoA isomerase (oxepin-CoA forming)
   Ring 1,2-epoxyphenylacetyl-CoA <=> 2-oxepin-2(3H)-ylideneacetyl-CoA  (cytosol)
   Genes: WP_089325394.1

84. Oxepin-CoA hydrolase/ 3-oxo-5,6-dehydrosuberyl-CoA semialdehyde dehydrogenase (NADP+)
   2-oxepin-2(3H)-ylideneacetyl-CoA + 2 H2O + NADP+ => 3-oxo-5,6-dehydrosuberyl-CoA + 2 H+ + NADPH  (cytosol)
   Genes: WP_089325253.1

85. 3-oxo-5,6-dehydrosuberyl-CoA thiolase, EC 2.3.1.223
   3-oxo-5,6-dehydrosuberyl-CoA + CoA => 2,3-dehydroadipyl-CoA + Acetyl-CoA  (cytosol)
   Genes: WP_089325394.1 and WP_089330219.1

86. 2,3-dehydroadipyl-CoA hydratase, EC 4.2.1.17
   2,3-dehydroadipyl-CoA + H2O <=> (3S)-3-Hydroxyadipyl-CoA  (cytosol)
   Genes: WP_089325755.1 or WP_089326505.1 or WP_089330507.1

87. 3-hydroxyadipyl-CoA dehydrogenase (NAD+), EC 1.1.1.35
   (3S)-3-Hydroxyadipyl-CoA + NAD+ <=> H+ + NADH + 3-Oxoadipyl-CoA  (cytosol)
   Genes: WP_089328770.1

88. Acetyl-CoA:hexanoate-CoA transferase, EC 2.8.3.8
   Acetyl-CoA + Hexanoate (n-C6:0) => Acetate + Hexanoyl-CoA (n-C6:0CoA)  (cytosol)

89. Phosphoglycolate phosphatase, EC 3.1.3.18
   2-Phosphoglycolate + H2O => Glycolate + Phosphate  (cytosol)
   Genes: WP_089326478.1 or WP_089329255.1

90. Glycolate oxidase
   Glycolate + Ubiquinone-8 => Glyoxylate + Ubiquinol-8  (cytosol)
   Genes: WP_089325454.1

91. Glycolate oxidase
   Glycolate + Menaquinone 8 => Glyoxylate + Menaquinol 8  (cytosol)
   Genes: WP_089325454.1

92. Glycolate oxidase
   2-Demethylmenaquinone 8 + Glycolate => 2-Demethylmenaquinol 8 + Glyoxylate  (cytosol)
   Genes: WP_089325454.1

93. Phosphomannomutase, EC 5.4.2.8
   D-Mannose 1-phosphate <=> D-Mannose 6-phosphate  (cytosol)
   Genes: WP_089324324.1 or WP_089324436.1 or WP_089326833.1 or WP_089331017.1

94. Mannose 6-phosphate phosphatase
   H2O + D-Mannose 6-phosphate => D-Mannose + Phosphate  (cytosol)
   Genes: WP_089330668.1

95. Hexokinase (D-mannose:ATP), EC 2.7.1.7
   ATP + D-Mannose => ADP + H+ + D-Mannose 6-phosphate  (cytosol)
   Genes: WP_089325623.1

96. L-rhamnose isomerase, EC 5.3.1.14
   L-Rhamnose <=> L-Rhamnulose  (cytosol)
   Genes: WP_089325032.1

97. Rhamnulokinase, EC 2.7.1.5
   ATP + L-Rhamnulose => ADP + H+ + L-Rhamnulose 1-phosphate  (cytosol)
   Genes: WP_089325022.1

98. Rhamnulose-1-phosphate aldolase, EC 4.1.2.19
   L-Rhamnulose 1-phosphate <=> Dihydroxyacetone phosphate + L-Lactaldehyde  (cytosol)

99. Lactaldehyde dehydrogenase, EC 1.2.1.22
   H2O + L-Lactaldehyde + NAD+ => 2 H+ + L-Lactate + NADH  (cytosol)
   Genes: WP_089327130.1 or WP_089327769.1 or WP_089328128.1 or WP_089329452.1 or WP_089330313.1

100. Taurine dioxygenase, EC 1.14.11.17
   2-Oxoglutarate + O2 + Taurine => Aminoacetaldehyde + CO2 + H+ + Sulfite + Succinate  (cytosol)
   Genes: WP_089325434.1

101. UDPglucose 4-epimerase, EC 5.1.3.2
   UDPglucose <=> UDPgalactose  (cytosol)
   Genes: WP_089324348.1 or WP_089326111.1 or WP_089326180.1 or WP_089326255.1 or WP_089326386.1 or WP_089326702.1 or WP_089329056.1 or WP_089329705.1

102. Uridine hydrolase, EC 3.2.2.3
   H2O + Uridine => D-Ribose + Uracil  (cytosol)
   Genes: WP_089324615.1

103. Xylose isomerase, EC 5.3.1.5
   D-Xylose <=> D-Xylulose  (cytosol)
   Genes: WP_089327413.1

104. Xylulokinase, EC 2.7.1.17
   ATP + D-Xylulose => ADP + H+ + D-Xylulose 5-phosphate  (cytosol)
   Genes: WP_089324943.1 or WP_089327414.1

105. L-xylulokinase, EC 2.7.1.53
   ATP + L-Xylulose => ADP + H+ + L-Xylulose 5-phosphate  (cytosol)

106. L-xylulose 5-phosphate 3-epimerase, EC 5.1.3.22
   L-Xylulose 5-phosphate => L-Ribulose 5-phosphate  (cytosol)
   Genes: WP_089328088.1

107. Acetate-CoA ligase (ADP-forming), EC 6.2.1.13
   ATP + CoA + Propionate (n-C3:0) => ADP + Phosphate + Propanoyl-CoA  (cytosol)
   Genes: WP_089326468.1

108. Phosphate acetyltransferase, EC 2.3.1.8
   Phosphate + Propanoyl-CoA => CoA + Propanoyl phosphate  (cytosol)

109. Propionate kinase, EC 2.7.2.15
   ADP + Propanoyl phosphate <=> ATP + Propionate (n-C3:0)  (cytosol)
   Genes: WP_089326944.1